Organism: Chlamydomonas reinhardtii
Source: MapMan bin assignment (PLAZA 5.0)

Large subunit (1):
- CHLRE_01g004500v5 (uncharacterized protein)

Small subunit (1):
CHLRE_06g252650v5

MapMan bin: Clade-specific metabolism > Brassicaceae > glucosinolate biosynthesis > methylthioalkylmalate isomerase heterodimer
Identifier: 30.1.1.3
Parent bin: Clade-specific metabolism > Brassicaceae > glucosinolate biosynthesis
Child terms with annotated genes: Clade-specific metabolism > Brassicaceae > glucosinolate biosynthesis > methylthioalkylmalate isomerase heterodimer > large subunit (1); Clade-specific metabolism > Brassicaceae > glucosinolate biosynthesis > methylthioalkylmalate isomerase heterodimer > small subunit (1)
